# beta-Lactam resistance - Bradyrhizobium barranii subsp. barranii
KEGG pathway bban01501
Organism: Bradyrhizobium barranii subsp. barranii (Prokaryotes > Bacteria > Alphaproteobacteria > Bradyrhizobium)
Genes are placed on KEGG's reference pathway by orthology. The organism may not use every step.
Class: Human Diseases > Drug resistance: antimicrobial

The beta-lactam antibiotics are the most widely used group of antibiotics, which exert their effect by interfering with the structural crosslinking of peptidoglycans in bacterial cell walls. Over the past decades, a rapid increase in the number of beta-lactam-resistant clinical isolates is observed. Bacterial resistance to beta-lactam antibiotics can be achieved by any of the following strategies: producing inactivating enzymes called beta-lactamases, altering the beta-lactam targets of penicillin-binding proteins (PBPs), reducing transport of beta-lactams into the periplasmic space via changes in porins, and using the mechanisms for exclusion of beta-lactams by way of efflux pumps. Resistance may result from intrinsic properties of organisms, through gene mutations, and through plasmid- and transposon-specified genes.

Interactions and regulation (reference wiring, genes placed by orthology)
* Key: -> activation, -| inhibition, => induced expression, =| repressed expression, --- binding, -+- dissociation, ..> indirect effect, -/- lost interaction, ... state change.
* nagZ/J4G43_007805 [nagZ] -| J4G43_038480 [blaI] (indirect effect)
* J4G43_038480 [blaI] =| bla
* J4G43_031900 [ampC] -| beta-Lactam antibiotics
* beta-Lactam antibiotics -| J4G43_017645 [mrcA]/J4G43_024760 [mrcA]/J4G43_051555 [mrcA]; J4G43_039230 [ftsI]; the complex of J4G43_003515 [acrB] group (J4G43_003515 [acrB], J4G43_016780 [acrB], J4G43_019545 [acrB], J4G43_041415 [acrB], J4G43_046235 [acrB]) + J4G43_016785 [acrA]/J4G43_019550 [acrA]/J4G43_046240 [acrA] + J4G43_017275 [tolC]/J4G43_026380 [tolC]/J4G43_025980 [oprM]
* beta-Lactam antibiotics -> J4G43_004290 [ampG] (indirect effect)
* beta-Lactam antibiotics -> J4G43_038475 [blaR1]
* J4G43_038475 [blaR1] -| J4G43_038480 [blaI]
* J4G43_004290 [ampG] -> nagZ/J4G43_007805 [nagZ] (indirect effect)
* blaOXA -| beta-Lactam antibiotics
* bla -| beta-Lactam antibiotics

Genes
* J4G43_004290: MFS transporter [K08218]
* J4G43_007805: glycoside hydrolase family 3 protein [K01207; EC 3.2.1.52]
* nagZ (J4G43_028725): beta-N-acetylhexosaminidase [K01207; EC 3.2.1.52]
* J4G43_031900: serine hydrolase [K01467; EC 3.5.2.6]
* J4G43_038475: M56 family metallopeptidase [K02172]
* J4G43_038480: BlaI/MecI/CopY family transcriptional regulator [K02171]
* bla (J4G43_051390): class A beta-lactamase [K17836; EC 3.5.2.6]
* J4G43_016785: efflux RND transporter periplasmic adaptor subunit [K03585]
* J4G43_019550: efflux RND transporter periplasmic adaptor subunit [K03585]
* J4G43_046240: efflux RND transporter periplasmic adaptor subunit [K03585]
* J4G43_003515: efflux RND transporter permease subunit [K18138]
* J4G43_016780: efflux RND transporter permease subunit [K18138]
* J4G43_019545: efflux RND transporter permease subunit [K18138]
* J4G43_041415: multidrug efflux RND transporter permease subunit [K18138]
* J4G43_046235: multidrug efflux RND transporter permease subunit [K18138]
* J4G43_025980: efflux transporter outer membrane subunit [K18139]
* J4G43_017275: TolC family outer membrane protein [K12340]
* J4G43_026380: TolC family outer membrane protein [K12340]
* J4G43_017645: PBP1A family penicillin-binding protein [K05366; EC 2.4.99.28, 3.4.16.4]
* J4G43_024760: penicillin-binding protein 1A [K05366; EC 2.4.99.28, 3.4.16.4]
* J4G43_051555: penicillin-binding protein 1A [K05366; EC 2.4.99.28, 3.4.16.4]
* J4G43_039230: penicillin-binding protein 2 [K03587; EC 3.4.16.4]
* blaOXA (J4G43_032185): class D beta-lactamase [K17838; EC 3.5.2.6]

Modules complete in this genome
* beta-Lactam resistance, Bla system (M00627)
